# Tyrosine metabolism - Rhodoferax saidenbachensis
KEGG pathway rsb00350
Organism: Rhodoferax saidenbachensis (Prokaryotes > Bacteria > Betaproteobacteria > Rhodoferax)
Projected from a reference pathway through KEGG orthologs, so not all of it need apply to this organism.
Only part of this genome's gene assignments is listed here.
Class: Metabolism > Amino acid metabolism

Tyrosine degradation, tyrosine => homogentisate (module M00044, partly present)
Step 1: L-Tyrosine <=> 3-(4-Hydroxyphenyl)pyruvate. L-Tyrosine + 2-Oxoglutarate <=> 3-(4-Hydroxyphenyl)pyruvate + L-Glutamate (R00734, EC 2.6.1.57). Catalysed by aromatic-amino-acid transaminase: RS694_11870.
Step 2: 3-(4-Hydroxyphenyl)pyruvate => Homogentisate. 3-(4-Hydroxyphenyl)pyruvate + Oxygen <=> Homogentisate + CO2 (R02521, EC 1.13.11.27). Catalysed by 4-hydroxyphenylpyruvate dioxygenase: RS694_05680, RS694_08830.
Step 3: Homogentisate => 4-Maleylacetoacetate. Reaction R02519.
Step 4: 4-Maleylacetoacetate <=> 4-Fumarylacetoacetate (R03181, EC 5.2.1.2). Catalysed by maleylacetoacetate isomerase: RS694_09090.
Step 5: 4-Fumarylacetoacetate => Acetoacetate + Fumarate. Acetoacetate + Fumarate <=> 4-Fumarylacetoacetate + H2O (R01364, EC 3.7.1.2). Catalysed by fumarylacetoacetase: RS694_08840; fumarylacetoacetate (FAA) hydrolase: RS694_02055.

Further reactions
  2-Hydroxy-5-carboxymethylmuconate semialdehyde <=> 5-Carboxymethyl-2-hydroxymuconate. 2-Hydroxy-5-carboxymethylmuconate semialdehyde + NAD+ + H2O <=> 5-Carboxymethyl-2-hydroxymuconate + NADH + H+ (R04418, EC 1.1.1.312). Catalysed by 2-hydroxy-4-carboxymuconate semialdehyde hemiacetal dehydrogenase: RS694_12670.
  5-Carboxymethyl-2-hydroxymuconate <=> 5-Carboxy-2-oxohept-3-enedioate (R04379, EC 5.3.3.10). Catalysed by 5-carboxymethyl-2-hydroxymuconate isomerase: RS694_19845.
  3,4-Dihydroxy-L-phenylalanine => Dopamine. 3,4-Dihydroxy-L-phenylalanine <=> Dopamine + CO2 (R02080, EC 4.1.1.28). Catalysed by aromatic-L-amino-acid/L-tryptophan decarboxylase: RS694_13250.
  L-Tyrosine => Tyramine. L-Tyrosine <=> Tyramine + CO2 (R00736, EC 4.1.1.28). Catalysed by aromatic-L-amino-acid/L-tryptophan decarboxylase: RS694_13250.
  2-Hydroxy-5-carboxymethylmuconate semialdehyde <=> 5-Carboxymethyl-2-hydroxymuconate. 2-Hydroxy-5-carboxymethylmuconate semialdehyde + NADP+ + H2O <=> 5-Carboxymethyl-2-hydroxymuconate + NADPH + H+ (R04419, EC 1.1.1.312). Catalysed by 2-hydroxy-4-carboxymuconate semialdehyde hemiacetal dehydrogenase: RS694_12670.
  Succinate semialdehyde => Succinate. Succinate semialdehyde + NAD+ + H2O <=> Succinate + NADH + H+ (R00713, EC 1.2.1.16). Catalysed by succinate-semialdehyde dehydrogenase / glutarate-semialdehyde dehydrogenase: gabD (RS694_12610).
  Succinate semialdehyde => Succinate. Succinate semialdehyde + NADP+ + H2O <=> Succinate + NADPH + H+ (R00714, EC 1.2.1.16, 1.2.1.79). Catalysed by succinate-semialdehyde dehydrogenase / glutarate-semialdehyde dehydrogenase: gabD.
  3,4-Dihydroxyphenylethyleneglycol <=> 3,4-Dihydroxymandelaldehyde. 3,4-Dihydroxyphenylethyleneglycol + NAD+ <=> 3,4-Dihydroxymandelaldehyde + NADH + H+ (R04880, EC 1.1.1.1). Catalysed by S-(hydroxymethyl)glutathione dehydrogenase / alcohol dehydrogenase: RS694_02955, RS694_03400.
